Iron uptake and transport in root vascular system

Organism: Salvia hispanica
Source: Plant Reactome R-SHI-9025727; GO: iron ion transport (GO:0006826)

Inferred computationally, by protein orthology, from the curated rice pathway; names of forms and residue numbers follow that pathway's proteins.

Part of: Response to iron deficiency

Steps (the source gives no order; links and order are inferred where one step's product is used by another), forming a cycle whose starting point here is arbitrary:

(1) Fe(III)-DMA influx through YSL15 membrane transporter
Inputs: Fe(III)-DMA [extracellular region]
Outputs: Fe(III)-DMA [cytosol]
Where:
  Fe(III)-DMA = complex of 2'-deoxymugineic acid, Fe3+
Followed by: step 2

(2) Export of Fe(III)-DMA from xylem cell to extracellular space
Inputs: Fe(III)-DMA [cytosol]
Outputs: Fe(III)-DMA [extracellular region]
Followed by: step 1, step 3, step 4

(3) Fe(III)-DMA influx through YSL16 membrane transporter
Inputs: Fe(III)-DMA [extracellular region]
Outputs: Fe(III)-DMA [cytosol]
Enzyme or catalyst: g21584 [plasma membrane], iron chelate transmembrane transporter activity
Followed by: step 2

(4) Import of Fe(III)-DMA from extracellular space to phloem cell
Inputs: Fe(III)-DMA [extracellular region]
Outputs: Fe(III)-DMA [cytosol]
Followed by: step 2

(5) Export of Fe(II)-NA from xylem cell to extracellular space
Inputs: Fe(II)-NA [cytosol]
Outputs: Fe(II)-NA [extracellular region]
Where:
  Fe(II)-NA = complex of nicotianamine, Fe2+
  nicotianamine = (S,S,S)-nicotianamine
Followed by: step 6

(6) Import of Fe(II)-NA from extracelluar space to phloem cell
Inputs: Fe(II)-NA [extracellular region]
Outputs: Fe(II)-NA [cytosol]
Enzyme or catalyst: g21584 [plasma membrane], iron-nicotianamine transmembrane transporter activity
Followed by: step 5

(7) DMA efflux mediated by TOM1
Inputs: 2'-deoxymugineic acid [cytosol]
Outputs: 2'-deoxymugineic acid [extracellular region]
Enzyme or catalyst: Homologues of TOM2 [plasma membrane], transmembrane transporter activity
Where:
  Homologues of TOM2 = any of g43372, g31829, g31832

(8) Fe(II) influx through IRT1 membrane transporter
Inputs: Fe2+ [extracellular region]
Outputs: Fe2+ [cytosol]

(9) Export of Fe(II) from xylem cell to extracellular space
Inputs: Fe2+ [cytosol]
Outputs: Fe2+ [extracellular region]

(10) Import of Fe(II) from extracellular space to phloem cell
Inputs: Fe2+ [extracellular region]
Outputs: Fe2+ [cytosol]
Enzyme or catalyst: g13536 [plasma membrane], zinc ion transmembrane transporter activity

(11) DMA efflux mediated by TOM2
Inputs: 2'-deoxymugineic acid [cytosol]
Outputs: 2'-deoxymugineic acid [extracellular region]
Enzyme or catalyst: Homologues of TOM2 [plasma membrane], transmembrane transporter activity

Members (5): g13536, g21584, g31829, g31832, g43372